Klebsiella pneumoniae B16KP0183
===============================

Carbohydrate-active enzymes of this genome, by CAZy family (locus or protein name [GenBank protein]).
Taxonomy ID: 573
Lineage: cellular organisms; Bacteria; Pseudomonadati; Pseudomonadota; Gammaproteobacteria; Enterobacterales; Enterobacteriaceae; Klebsiella; complex; Klebsiella pneumoniae
Glycoside Hydrolases (GH) in 67 proteins; GlycosylTransferases (GT) in 40 proteins; Polysaccharide Lyases (PL) in 1 proteins; Carbohydrate Esterases (CE) in 5 proteins; Carbohydrate-Binding Modules (CBM) in 14 proteins

GH1 (8): HJW84_06940 [QJK64511.1]; HJW84_04185 [QJK64002.1]; HJW84_08225 (AscB) [QJK64748.1]; HJW84_11835 [QJK65394.1]; HJW84_04615 [QJK64079.1]; HJW84_17885 [QJK66510.1]; HJW84_05470 [QJK64244.1]; HJW84_05555 [QJK64261.1]
GH2 (1): HJW84_13780 [QJK65750.1]
GH3 (2): HJW84_08260 (BglX) [QJK64755.1]; HJW84_16600 (NagZ) [QJK66276.1]
GH4 (7): HJW84_24370 [QJK67690.1]; HJW84_13330 [QJK65667.1]; HJW84_14990 [QJK65976.1]; HJW84_00505 [QJK63311.1]; HJW84_23630 [QJK67554.1]; HJW84_15355 [QJK66044.1]; HJW84_00105 [QJK63243.1]
GH5+CBM35 (1): HJW84_05465 [QJK64243.1]
GH8 (2): HJW84_01180 [QJK63437.1]; HJW84_01220 (BcsZ) [QJK63444.1]
GH13 (4): HJW84_23620 (TreC) [QJK67552.1]; HJW84_00935 [QJK63392.1]; HJW84_09420 (AmyA) [QJK64963.1]; HJW84_12495 [QJK65517.1]
GH18 (1): HJW84_15565 [QJK66086.1]
GH19 (1): HJW84_06875 [QJK64498.1]
GH23 (6): HJW84_06395 (MltF) [QJK64407.1]; HJW84_24680 [QJK67749.1]; HJW84_10040 (EmtA) [QJK65075.1]; HJW84_09045 [QJK64900.1]; HJW84_03900 (MltC) [QJK63947.1]; HJW84_22620 (SltY) [QJK67374.1]
GH23+CBM50+CBM50 (1): HJW84_21365 (MltD) [QJK67147.1]
GH24 (1): HJW84_15805 [QJK66128.1]
GH31 (2): HJW84_00495 (YicI) [QJK63309.1]; HJW84_17860 [QJK66505.1]
GH32 (2): HJW84_04555 [QJK68087.1]; HJW84_19725 [QJK66841.1]
GH33 (1): HJW84_13655 [QJK65729.1]
GH36 (1): HJW84_25905 [QJK67964.1]
GH37 (2): HJW84_10050 [QJK65077.1]; HJW84_01285 (TreF) [QJK63455.1]
GH42 (2): HJW84_23830 [QJK67594.1]; HJW84_20175 [QJK66928.1]
GH43 (1): HJW84_21955 [QJK67246.1]
GH43+CBM91 (2): HJW84_23295 [QJK67490.1]; HJW84_03805 [QJK63930.1]
GH53 (1): HJW84_20180 [QJK66929.1]
GH77 (1): HJW84_01705 (MalQ) [QJK63536.1]
GH78 (1): HJW84_12225 [QJK65468.1]
GH102 (1): HJW84_04965 (MltA) [QJK64147.1]
GH103 (1): HJW84_05645 (MltB) [QJK64279.1]
GH104 (1): HJW84_03400 [QJK63854.1]
GH105 (1): HJW84_09585 [QJK64990.1]
GH108 (1): HJW84_16255 [QJK66211.1]
GH186 (2): HJW84_16815 (MdoG) [QJK66312.1]; HJW84_11925 [QJK65412.1]
GHnc (4): HJW84_27550 [QJK68486.1]; HJW84_00940 [QJK63393.1]; HJW84_15045 [QJK65987.1]; HJW84_16645 (YceG) [QJK66283.1]
GT2 (9): HJW84_01160 (BcsA) [QJK63433.1]; HJW84_16810 (MdoH) [QJK66311.1]; HJW84_00740 [QJK63356.1]; HJW84_24310 (PgaC) [QJK67678.1]; HJW84_01210 (BcsA) [QJK68059.1]; HJW84_00805 [QJK63369.1]; HJW84_01400 (ArnC) [QJK63478.1]; HJW84_00730 [QJK63354.1]; HJW84_08575 [QJK64815.1]
GT4 (4): HJW84_08655 [QJK64831.1]; HJW84_08660 [QJK64832.1]; HJW84_00750 [QJK63358.1]; HJW84_00745 [QJK63357.1]
GT4+GT4 (1): HJW84_08650 [QJK64830.1]
GT5 (1): HJW84_01655 (GlgA) [QJK63526.1]
GT9 (5): HJW84_00765 [QJK63361.1]; HJW84_00785 (RfaF) [QJK63365.1]; HJW84_15670 [QJK68194.1]; HJW84_00780 (RfaC) [QJK63364.1]; HJW84_00755 (RfaQ) [QJK63359.1]
GT19 (1): HJW84_21520 (LpxB) [QJK67170.1]
GT20 (1): HJW84_09570 (OtsA) [QJK64987.1]
GT26 (2): HJW84_25445 (RffM) [QJK67881.1]; HJW84_08580 [QJK64816.1]
GT28 (1): HJW84_22055 (MurG) [QJK67266.1]
GT30 (1): HJW84_00735 (WaaA) [QJK63355.1]
GT35 (2): HJW84_01660 (GlgP) [QJK63527.1]; HJW84_01700 (MalP) [QJK63535.1]
GT51 (4): HJW84_01800 (MrcA) [QJK63555.1]; HJW84_21675 (MrcB) [QJK67199.1]; HJW84_06560 (PbpC) [QJK64439.1]; HJW84_02540 (MtgA) [QJK63696.1]
GT56 (1): HJW84_25455 [QJK67883.1]
GT73 (1): HJW84_00775 [QJK63363.1]
GT83 (1): HJW84_01415 (ArnT) [QJK63481.1]
GT119 (2): HJW84_22060 (FtsW) [QJK67267.1]; HJW84_18835 (MrdB) [QJK66671.1]
GT120 (1): HJW84_25450 (WzyE) [QJK67882.1]
GT121 (1): HJW84_00770 [QJK63362.1]
GTnc (1): HJW84_08590 [QJK64818.1]
PL22 (1): HJW84_04520 [QJK64062.1]
CE4 (1): HJW84_12750 (PuuE) [QJK65563.1]
CE4+GH153 (1): HJW84_24305 (PgaB) [QJK67677.1]
CE8 (1): HJW84_18195 [QJK66571.1]
CE9 (1): HJW84_18675 (NagA) [QJK66649.1]
CE11 (1): HJW84_22025 (LpxC) [QJK67260.1]
CBM34+GH13 (1): HJW84_20635 (MalZ) [QJK67018.1]
CBM41+CBM48+GH13 (1): HJW84_21695 (PulA) [QJK67202.1]
CBM48+GH13 (2): HJW84_01640 (GlgB) [QJK63523.1]; HJW84_01645 (GlgX) [QJK63524.1]
CBM50 (5): HJW84_05290 (NlpD) [QJK64208.1]; HJW84_10240 [QJK65111.1]; HJW84_04260 [QJK64016.1]; HJW84_09675 (MepM) [QJK65008.1]; HJW84_13120 (LysM) [QJK65630.1]